Citrate cycle (TCA cycle) - Thiothrix subterranea
KEGG pathway tsb00020
Organism: Thiothrix subterranea (Prokaryotes > Bacteria > other Gammaproteobacteria > Thiothrix)
Genes are placed on KEGG's reference pathway by orthology. The organism may not use every step.
Class: Metabolism > Carbohydrate metabolism

Citrate cycle (TCA cycle, Krebs cycle) (module M00009, complete in this genome):
(1) Acetyl-CoA + Oxaloacetate <=> Citrate. Citrate + CoA <=> Acetyl-CoA + H2O + Oxaloacetate (R00351, EC 2.3.3.1). Catalysed by citrate synthase: HMY34_02315.
(2) Citrate <=> Isocitrate. Citrate <=> cis-Aconitate + H2O (R01325, EC 4.2.1.3). Catalysed by aconitate hydratase 2 / 2-methylisocitrate dehydratase: acnB (HMY34_02310). Then: Isocitrate <=> cis-Aconitate + H2O (R01900, EC 4.2.1.3). Catalysed by aconitate hydratase 2 / 2-methylisocitrate dehydratase: acnB. Alternatively: Citrate <=> Isocitrate (R01324, EC 4.2.1.3). Catalysed by aconitate hydratase 2 / 2-methylisocitrate dehydratase: acnB.
(3) Isocitrate => 2-Oxoglutarate. Isocitrate + NADP+ <=> Oxalosuccinate + NADPH + H+ (R01899, EC 1.1.1.42). Catalysed by isocitrate dehydrogenase: HMY34_15925, icd (HMY34_19760). Then: Oxalosuccinate <=> 2-Oxoglutarate + CO2 (R00268, EC 1.1.1.42). Catalysed by isocitrate dehydrogenase: HMY34_15925, icd. Alternatively: Isocitrate + NADP+ <=> 2-Oxoglutarate + CO2 + NADPH + H+ (R00267, EC 1.1.1.42). Catalysed by isocitrate dehydrogenase: HMY34_15925, icd.
(4) 2-Oxoglutarate + Enzyme N6-(lipoyl)lysine => [Dihydrolipoyllysine-residue succinyltransferase] S-succinyldihydrolipoyllysine. 2-Oxoglutarate + Thiamin diphosphate <=> 3-Carboxy-1-hydroxypropyl-ThPP + CO2 (R00621, EC 1.2.4.2). Catalysed by 2-oxoglutarate dehydrogenase E1 component: HMY34_19015, HMY34_01070. Then: 3-Carboxy-1-hydroxypropyl-ThPP + Enzyme N6-(lipoyl)lysine <=> [Dihydrolipoyllysine-residue succinyltransferase] S-succinyldihydrolipoyllysine + Thiamin diphosphate (R03316, EC 1.2.4.2). Catalysed by 2-oxoglutarate dehydrogenase E1 component: HMY34_19015, HMY34_01070. Alternatively: 2-Oxoglutarate + Enzyme N6-(lipoyl)lysine <=> [Dihydrolipoyllysine-residue succinyltransferase] S-succinyldihydrolipoyllysine + CO2 (R01700, EC 1.2.4.2). Catalysed by 2-oxoglutarate dehydrogenase E1 component: HMY34_19015, HMY34_01070.
(5) [Dihydrolipoyllysine-residue succinyltransferase] S-succinyldihydrolipoyllysine <=> Succinyl-CoA + Enzyme N6-(dihydrolipoyl)lysine. Succinyl-CoA + Enzyme N6-(dihydrolipoyl)lysine <=> CoA + [Dihydrolipoyllysine-residue succinyltransferase] S-succinyldihydrolipoyllysine (R02570, EC 2.3.1.61). Catalysed by 2-oxoglutarate dehydrogenase E2 component (dihydrolipoamide succinyltransferase): odhB (HMY34_02335).
(6) Enzyme N6-(dihydrolipoyl)lysine <=> Enzyme N6-(lipoyl)lysine. Enzyme N6-(dihydrolipoyl)lysine + NAD+ <=> Enzyme N6-(lipoyl)lysine + NADH + H+ (R07618, EC 1.8.1.4). Catalysed by dihydrolipoyl dehydrogenase: lpdA (HMY34_17305), lpdA (HMY34_02330).
(7) Succinyl-CoA <=> Succinate. ATP + Succinate + CoA <=> ADP + Orthophosphate + Succinyl-CoA (R00405, EC 6.2.1.5). Catalysed by succinyl-CoA synthetase alpha subunit: sucD (HMY34_02320); succinyl-CoA synthetase beta subunit: sucC (HMY34_02325).
(8) Succinate <=> Fumarate. Quinone + Succinate <=> Hydroquinone + Fumarate (R02164, EC 1.3.5.1). Catalysed by succinate dehydrogenase flavoprotein subunit: HMY34_01090; succinate dehydrogenase iron-sulfur subunit: HMY34_01095; succinate dehydrogenase cytochrome b subunit: sdhC (HMY34_01080); succinate dehydrogenase membrane anchor subunit: sdhD (HMY34_01085).
(9) Fumarate <=> (S)-Malate. (S)-Malate <=> Fumarate + H2O (R01082, EC 4.2.1.2). Catalysed by fumarate hydratase, class I: HMY34_00980.
(10) (S)-Malate => Oxaloacetate. (S)-Malate + Quinone <=> Oxaloacetate + Hydroquinone (R00361, EC 1.1.5.4). Catalysed by malate dehydrogenase (quinone): mqo (HMY34_15490).

Pyruvate oxidation, pyruvate => acetyl-CoA (module M00307, complete in this genome):
(1) Pyruvate + Thiamin diphosphate => 2-(alpha-Hydroxyethyl)thiamine diphosphate. Pyruvate + Thiamin diphosphate <=> 2-(alpha-Hydroxyethyl)thiamine diphosphate + CO2 (R00014, EC 1.2.4.1). Catalysed by pyruvate dehydrogenase E1 component: aceE (HMY34_17290).
(2) 2-(alpha-Hydroxyethyl)thiamine diphosphate + Enzyme N6-(lipoyl)lysine <=> [Dihydrolipoyllysine-residue acetyltransferase] S-acetyldihydrolipoyllysine + Thiamin diphosphate (R03270, EC 1.2.4.1). Catalysed by pyruvate dehydrogenase E1 component: aceE.
(3) [Dihydrolipoyllysine-residue acetyltransferase] S-acetyldihydrolipoyllysine <=> Acetyl-CoA + Enzyme N6-(dihydrolipoyl)lysine. Acetyl-CoA + Enzyme N6-(dihydrolipoyl)lysine <=> CoA + [Dihydrolipoyllysine-residue acetyltransferase] S-acetyldihydrolipoyllysine (R02569, EC 2.3.1.12). Catalysed by pyruvate dehydrogenase E2 component (dihydrolipoyllysine-residue acetyltransferase): aceF (HMY34_17295).
* Alternative to steps 1-3: Pyruvate => Acetyl-CoA. Pyruvate + CoA + NAD+ <=> Acetyl-CoA + CO2 + NADH + H+ (R00209, EC 1.2.1.104). Catalysed by pyruvate dehydrogenase E1 component: aceE; dihydrolipoyl dehydrogenase: lpdA; pyruvate dehydrogenase E2 component (dihydrolipoyllysine-residue acetyltransferase): aceF.
(4) Enzyme N6-(dihydrolipoyl)lysine <=> Enzyme N6-(lipoyl)lysine. Reaction R07618 (lpdA), as in step 6 of module M00009.

Further reactions:
* Oxaloacetate => Phosphoenolpyruvate. ATP + Oxaloacetate <=> ADP + Phosphoenolpyruvate + CO2 (R00341, EC 4.1.1.49). Catalysed by phosphoenolpyruvate carboxykinase (ATP): pckA (HMY34_02175).
* Pyruvate => Oxaloacetate. ATP + Pyruvate + HCO3- <=> ADP + Orthophosphate + Oxaloacetate (R00344, EC 6.4.1.1). Catalysed by pyruvate carboxylase: HMY34_19325.

Modules complete in this genome:
* Citrate cycle, first carbon oxidation, oxaloacetate => 2-oxoglutarate (M00010)
* Citrate cycle, second carbon oxidation, 2-oxoglutarate => oxaloacetate (M00011)
* Gluconeogenesis, oxaloacetate => fructose-6P (M00003)
* Citrate cycle (TCA cycle, Krebs cycle) (M00009)
* Pyruvate oxidation, pyruvate => acetyl-CoA (M00307)
* Methylcitrate cycle (M00982)
